Organism: Cyanidioschyzon merolae
Source: MapMan bin assignment (Mercator4 X4, Ensembl Plants 39)

Genes assigned to this bin (1):
- CYME_CMT617C (coatomer protein complex, subunit beta 2)

MapMan bin: Vesicle trafficking > Coat protein I (COPI) coatomer machinery > coat protein complex > beta2 subunit
Identifier: 22.3.1.2
Parent bin: Vesicle trafficking > Coat protein I (COPI) coatomer machinery > coat protein complex
